One subsystem of Plantibacter_sp__Leaf1_SEED_model (roschlec/phdproject), a genome-scale metabolic model of Plantibacter sp. Leaf1: 25 reactions and 19 genes.
The model file names no subsystems; reactions are grouped by the subsystem or pathway that their identifiers have in BiGG, VMH, KEGG or MetaCyc, so a group may be only a fragment of its pathway.

- 4 H+ + UroporphyrinogenI <=> 4 CO2 + CoproporphyrinogenI in the cytosol_0. Uroporphyrinogen I carboxy-lyase (EC 4.1.1.37), encoded by fig|1735669.4.peg.3568.
- 2 5-Aminolevulinate => 2 H2O + H+ + Porphobilinogen in the cytosol_0. 5 aminolevulinate hydro lyase adding 5 aminolevulinate and cyclizing porphobilinogen forming (EC 4.2.1.24), encoded by fig|1735669.4.peg.3558.
- H2O + 4 Porphobilinogen => 4 NH3 + Hydroxymethylbilane in the cytosol_0. porphobilinogen 4 2 carboxyethyl 3 carboxymethylpyrrol 2 ylmethyltransferase hydrolysing (EC 2.5.1.61, 4.3.1.8), encoded by fig|1735669.4.peg.3560.
- Hydroxymethylbilane <=> H2O + UroporphyrinogenIII in the cytosol_0. Hydroxymethylbilane hydro-lyase(cyclizing) (EC 4.2.1.75), encoded by (fig|1735669.4.peg.3559 or fig|1735669.4.peg.1914) or fig|1735669.4.peg.3540.
- 4 H+ + UroporphyrinogenIII <=> 4 CO2 + CoproporphyrinogenIII in the cytosol_0. Uroporphyrinogen-III carboxy-lyase (EC 4.1.1.37), encoded by fig|1735669.4.peg.3568.
- O2 + 2 H+ + CoproporphyrinogenIII <=> 2 H2O + 2 CO2 + ProtoporphyrinogenIX in the cytosol_0. Coproporphyrinogen:oxygen oxidoreductase(decarboxylating) (EC 1.3.3.3), encoded by fig|1735669.4.peg.1780.
- 3 O2 + 2 ProtoporphyrinogenIX <=> 6 H2O + 2 Protoporphyrin in the cytosol_0. Protoporphyrinogen-IX:oxygen oxidoreductase (EC 1.3.3.4), encoded by fig|1735669.4.peg.3567.
- Protoporphyrin + Fe2+ <=> Heme + 2 H+ in the cytosol_0. protoheme ferro lyase protoporphyrin forming (EC 4.99.1.1), encoded by fig|1735669.4.peg.3561.
- H2O + Heme + Farnesyldiphosphate <=> PPi + H+ + hemeO in the cytosol_0. protoheme IX farnesyltransferase (EC 2.5.1.-), encoded by fig|1735669.4.peg.1463.
- 5-Aminolevulinate <=> L-Glutamate1-semialdehyde in the cytosol_0. (S)-4-Amino-5-oxopentanoate 4,5-aminomutase (EC 5.4.3.8), encoded by fig|1735669.4.peg.3557.
- NADPH + H+ + L-Glutamyl-tRNA-Glu <=> NADP + L-Glutamate1-semialdehyde + tRNA-Glu in the cytosol_0. L glutamate semialdehyde NADP plus oxidoreductaseL glutamyl tRNAGlu forming (EC 1.2.1.70), encoded by fig|1735669.4.peg.3569.
- ATP + L-Glutamate + tRNA-Glu => PPi + AMP + H+ + L-Glutamyl-tRNA-Glu in the cytosol_0. L-Glutamate:tRNA(Glu) ligase (AMP-forming) (EC 6.1.1.17, 6.1.1.24), encoded by fig|1735669.4.peg.1963.
- 2 H+ + Cobalt-precorrin 8 <=> Cobyrinate in the cytosol_0. precorrin-8X methylmutase (EC 5.4.1.2, 5.4.99.60), encoded by fig|1735669.4.peg.3445.
- H2O + Cobalt-precorrin 5 <=> Acetaldehyde + Cobalt-precorrin 5B in the cytosol_0. cobalt precorrin 5A acylhydrolase (EC 3.7.1.12), encoded by fig|1735669.4.peg.1614.
- 2 H+ + Siroheme <=> Sirohydrochlorin + Fe2+ in the cytosol_0. S-Adenosyl-L-methionine:uroporphyrin-III C-methyltransferase (EC 4.99.1.4), encoded by fig|1735669.4.peg.1911.
- O2 + 4 H+ + 4 Fe2+ <=> 2 H2O + 4 fe3 in the cytosol_0. Fe(II):oxygen oxidoreductase (EC 1.16.3.1), encoded by fig|1735669.4.peg.1838 or fig|1735669.4.peg.524.
- 3 H+ + Precorrin 8 <=> Hydrogenobyrinate in the cytosol_0. Precorrin 8X 11,12-methylmutase (EC 5.4.1.2, 5.4.99.61), encoded by fig|1735669.4.peg.3445.
- NAD + Precorrin 2 => NADH + Sirohydrochlorin + 2 H+ in the cytosol_0. S-Adenosyl-L-methionine:uroporphyrin-III C-methyltransferase (EC 1.3.1.76), encoded by unknown gene.
- ATP + H+ + Cobinamide => Adenosyl cobinamide + Triphosphate in the cytosol_0. ATP:cobinamide Cobeta-adenosyltransferase (EC 2.5.1.17), encoded by unknown gene.
- ATP + Adenosyl cobinamide <=> ADP + H+ + Adenosyl cobinamide phosphate in the cytosol_0. Adenosyl cobinamide kinase (EC 2.7.1.156), encoded by fig|1735669.4.peg.415.
- GTP + Adenosyl cobinamide <=> GDP + H+ + Adenosyl cobinamide phosphate in the cytosol_0. rxn04413 (EC 2.7.1.156), encoded by fig|1735669.4.peg.415.
- GTP + Adenosyl cobinamide phosphate => Adenosylcobinamide-GDP + H+ + PPi in the cytosol_0. Adenosyl cobinamide phosphate guanyltransferase (EC 2.7.7.62), encoded by unknown gene.
- alpha-Ribazole + Adenosylcobinamide-GDP => H+ + GMP + Calomide in the cytosol_0. Adenosylcobalamin 5'-phosphate synthase (EC 2.7.8.26), encoded by unknown gene.
- Dimethylbenzimidazole + Nicotinate ribonucleotide => Niacin + H+ + alpha-Ribazole 5'-phosphate in the cytosol_0. Nicotinate nucleotide dimethylbenzimidazole phospho D ribosyltransferase (EC 2.4.2.21), encoded by unknown gene.
- H2O + alpha-Ribazole 5'-phosphate => Phosphate + alpha-Ribazole in the cytosol_0. alpha-ribazole 5-phosphate phosphatase (EC 3.1.3.73), encoded by unknown gene.

Genes: fig|1735669.4.peg.3568, fig|1735669.4.peg.3560, fig|1735669.4.peg.3559, fig|1735669.4.peg.1914, fig|1735669.4.peg.3540, fig|1735669.4.peg.1963, fig|1735669.4.peg.3558, fig|1735669.4.peg.415, fig|1735669.4.peg.3557, fig|1735669.4.peg.3445, fig|1735669.4.peg.1463, fig|1735669.4.peg.1614, fig|1735669.4.peg.1780, fig|1735669.4.peg.3567, fig|1735669.4.peg.1838, fig|1735669.4.peg.524, fig|1735669.4.peg.1911, fig|1735669.4.peg.3569, fig|1735669.4.peg.3561

Subsystem: Porphyrin and chlorophyll metabolism